A KEGG organism pathway
Organism: Buttiauxella ferragutiae (Prokaryotes > Bacteria > Enterobacteria > Buttiauxella)
Derived from the reference map by orthology, which does not show that the pathway is active here.

Reactions:
  Acetyl-CoA => Malonyl-CoA. ATP + Acetyl-CoA + HCO3- <=> ADP + Orthophosphate + Malonyl-CoA (R00742, EC 6.4.1.2). Catalysed by acetyl-CoA/propionyl-CoA/long-chain acyl-CoA carboxylase, biotin carboxylase, biotin carboxyl carrier protein: MNO13_04955.
  Malonyl-CoA + Acyl-carrier protein => Malonyl-[acyl-carrier protein]. Malonyl-CoA + Acyl-carrier protein <=> CoA + Malonyl-[acyl-carrier protein] (R01626, EC 2.3.1.39). Catalysed by [acyl-carrier-protein] S-malonyltransferase: fabD (MNO13_15555).
  Very-long-chain acyl-CoA => Very-long-chain alpha-carboxyacyl-CoA. ATP + Very-long-chain acyl-CoA + HCO3- <=> ADP + Orthophosphate + Very-long-chain alpha-carboxyacyl-CoA (R13256, EC 6.4.1.-). Catalysed by acetyl-CoA/propionyl-CoA/long-chain acyl-CoA carboxylase, biotin carboxylase, biotin carboxyl carrier protein: MNO13_04955.
  Apo-[acyl-carrier protein] => Acyl-carrier protein. CoA + Apo-[acyl-carrier protein] <=> Adenosine 3',5'-bisphosphate + Acyl-carrier protein (R01625, EC 2.7.8.7). Catalysed by holo-[acyl-carrier protein] synthase: acpS (MNO13_05515); enterobactin synthetase component D / holo-[acyl-carrier protein] synthase: entD (MNO13_18520).

Other genes on the map:
  /: holo-[acyl-carrier protein] synthase [EC:6.3.2.14 2.7.8.7]
  acpP (MNO13_15545): acyl carrier protein [K02078]
  MNO13_15945: acyl carrier protein [K02078]
  MNO13_15950: phosphopantetheine-binding protein [K02078]

Name of this pathway: Mycolic acid biosynthesis - Buttiauxella ferragutiae
KEGG pathway bft00074
Class: Metabolism > Lipid metabolism
